Clusters of the STRING functional association network
Organism: Corchorus capsularis

Mixed, incl. Protein SIEVE ELEMENT OCCLUSION, and Floral whorl morphogenesis: CCACVL1_25129, CCACVL1_24257, CCACVL1_17209, CCACVL1_15675, CCACVL1_13793, CCACVL1_08610
Mostly uncharacterized, incl. Protein SIEVE ELEMENT OCCLUSION, and Protein of unknown function DUF1442: CCACVL1_29242, CCACVL1_23335, CCACVL1_16940, CCACVL1_12987, CCACVL1_12111, CCACVL1_11929, CCACVL1_11911, CCACVL1_11035, CCACVL1_09167, CCACVL1_06011, CCACVL1_05101, CCACVL1_00209
Mixed, incl. Protein SIEVE ELEMENT OCCLUSION, and Protein of unknown function DUF1442: CCACVL1_12111, CCACVL1_09167, CCACVL1_06011, CCACVL1_05101, CCACVL1_00209
Mixed, incl. Regulation of leaf morphogenesis, and Protein of unknown function DUF1442: CCACVL1_17780, CCACVL1_16920, CCACVL1_15355, CCACVL1_12896, CCACVL1_09954, CCACVL1_06786
Mixed, incl. PAR1 protein, and Domain of unknown function DUF668: CCACVL1_27562, CCACVL1_21167, CCACVL1_21104, CCACVL1_07881, CCACVL1_06071, CCACVL1_05165
Amb_all, and Pectinesterase inhibitor activity: CCACVL1_30740, CCACVL1_25019, CCACVL1_20804, CCACVL1_15375, CCACVL1_04135
Mixed, incl. Expansin/pollen allergen, DPBB domain, and Zein-binding: CCACVL1_27630, CCACVL1_17443, CCACVL1_16011, CCACVL1_08844, CCACVL1_07945, CCACVL1_04253
Mostly uncharacterized, incl. Kelch motif, and RING-H2 finger protein ATL20-22-like: CCACVL1_29050, CCACVL1_28745, CCACVL1_28630, CCACVL1_27869, CCACVL1_26852, CCACVL1_23685, CCACVL1_22238, CCACVL1_20341, CCACVL1_19337, CCACVL1_17843, CCACVL1_17000, CCACVL1_16811, CCACVL1_14524, CCACVL1_14525, CCACVL1_14055, CCACVL1_14010, CCACVL1_13447, CCACVL1_13446, CCACVL1_13111, CCACVL1_11406, CCACVL1_09364, CCACVL1_08257, CCACVL1_06839, CCACVL1_06840, CCACVL1_06673, CCACVL1_05563
Mostly uncharacterized, incl. Phosphatidic acid binding, and Tic22-like: CCACVL1_29050, CCACVL1_28745, CCACVL1_27869, CCACVL1_26852, CCACVL1_23685, CCACVL1_19337, CCACVL1_17843, CCACVL1_16811, CCACVL1_14010, CCACVL1_13446, CCACVL1_09364, CCACVL1_06840, CCACVL1_06673
Mixed, incl. Tic22-like, and Domain of unknown function (DUF4408): CCACVL1_29050, CCACVL1_27869, CCACVL1_26852, CCACVL1_23685, CCACVL1_17843, CCACVL1_16811, CCACVL1_13446, CCACVL1_09364
Mixed, incl. Phosphatidic acid binding, and Zein-binding: CCACVL1_28745, CCACVL1_19337, CCACVL1_14010, CCACVL1_06840, CCACVL1_06673
Mixed, incl. Protein DCL-like, and Kelch motif: CCACVL1_22238, CCACVL1_17000, CCACVL1_14524, CCACVL1_14055, CCACVL1_05563
Mixed, incl. Response to sodium phosphate, and RF2-like transcription factor, bZIP domain: CCACVL1_28060, CCACVL1_25636, CCACVL1_25251, CCACVL1_24029, CCACVL1_23933, CCACVL1_21888, CCACVL1_20334, CCACVL1_16746, CCACVL1_16470, CCACVL1_16471, CCACVL1_15817, CCACVL1_15819, CCACVL1_15751, CCACVL1_15415, CCACVL1_09940, CCACVL1_09022, CCACVL1_08966, CCACVL1_07406, CCACVL1_05109, CCACVL1_04591, CCACVL1_02004, CCACVL1_01563, CCACVL1_00335
Mixed, incl. Response to sodium phosphate, and Chloroplast import apparatus Tic20-like: CCACVL1_28060, CCACVL1_25251, CCACVL1_24029, CCACVL1_21888, CCACVL1_20334, CCACVL1_16470, CCACVL1_16471, CCACVL1_15819, CCACVL1_15415, CCACVL1_09940, CCACVL1_08966, CCACVL1_07406, CCACVL1_05109, CCACVL1_04591, CCACVL1_02004, CCACVL1_01563
Mixed, incl. Chloroplast import apparatus Tic20-like, and Response to sodium phosphate: CCACVL1_21888, CCACVL1_16471, CCACVL1_08966, CCACVL1_04591, CCACVL1_01563
Mixed, incl. SMP-30/Gluconolactonase/LRE-like region, and Senescence regulator: CCACVL1_28060, CCACVL1_24029, CCACVL1_20334, CCACVL1_15415, CCACVL1_09940
Mixed, incl. RF2-like transcription factor, bZIP domain, and Response to sodium phosphate: CCACVL1_25636, CCACVL1_23933, CCACVL1_16746, CCACVL1_15817, CCACVL1_15751, CCACVL1_09022, CCACVL1_00335
Mostly uncharacterized, incl. CP12 domain, and Membrane bending: CCACVL1_30588, CCACVL1_26866, CCACVL1_26737, CCACVL1_19080, CCACVL1_18893, CCACVL1_16982, CCACVL1_13490, CCACVL1_11239, CCACVL1_10831, CCACVL1_10173, CCACVL1_07187, CCACVL1_06247, CCACVL1_05503, CCACVL1_05333, CCACVL1_04244, CCACVL1_04140, CCACVL1_03673, CCACVL1_03390, CCACVL1_02991, CCACVL1_02783, CCACVL1_01529
Mostly uncharacterized, incl. Signal peptidase complex subunit 2, and Putative S-adenosyl-L-methionine-dependent methyltransferase: CCACVL1_30588, CCACVL1_26737, CCACVL1_19080, CCACVL1_18893, CCACVL1_11239, CCACVL1_10831, CCACVL1_10173, CCACVL1_07187, CCACVL1_06247, CCACVL1_05503, CCACVL1_05333, CCACVL1_04244, CCACVL1_04140, CCACVL1_02991, CCACVL1_02783
Mixed, incl. Putative S-adenosyl-L-methionine-dependent methyltransferase, and Phloem protein 2: CCACVL1_30588, CCACVL1_26737, CCACVL1_11239, CCACVL1_10173, CCACVL1_07187, CCACVL1_06247, CCACVL1_05503, CCACVL1_05333, CCACVL1_04140, CCACVL1_02783
Mixed, incl. Phloem protein 2, and 3-5-exoribonuclease activity: CCACVL1_06247, CCACVL1_05503, CCACVL1_05333, CCACVL1_04140, CCACVL1_02783
Mixed, incl. Putative S-adenosyl-L-methionine-dependent methyltransferase, and OTU domain: CCACVL1_30588, CCACVL1_26737, CCACVL1_11239, CCACVL1_10173, CCACVL1_07187
Mixed, incl. Signal peptidase complex subunit 2, and Sodium ion import across plasma membrane: CCACVL1_19080, CCACVL1_18893, CCACVL1_10831, CCACVL1_04244, CCACVL1_02991
Mixed, incl. Expansin/Lol pI, and Embryo-specific protein 3, (ATS3): CCACVL1_20431, CCACVL1_15019, CCACVL1_09863, CCACVL1_06682, CCACVL1_05240, CCACVL1_04348, CCACVL1_01911
Mixed, incl. Protein of unknown function DUF2045, and Protein of unknown function DUF3675: CCACVL1_30662, CCACVL1_26556, CCACVL1_18491, CCACVL1_11771, CCACVL1_03785
Mixed, incl. Regulation of lipid transport, and Gamma-glutamylaminecyclotransferase: CCACVL1_28269, CCACVL1_21022, CCACVL1_19311, CCACVL1_18124, CCACVL1_17961, CCACVL1_17900, CCACVL1_12641, CCACVL1_07865, CCACVL1_03860, CCACVL1_02448
Mixed, incl. Regulation of lipid transport, and Protein CHAPERONE-LIKE PROTEIN OF POR1-like: CCACVL1_28269, CCACVL1_21022, CCACVL1_18124, CCACVL1_17961, CCACVL1_17900
Mostly uncharacterized, incl. Protein of unknown function (DUF1645), and WEB family: CCACVL1_30070, CCACVL1_29014, CCACVL1_28578, CCACVL1_26864, CCACVL1_26777, CCACVL1_26264, CCACVL1_24399, CCACVL1_23306, CCACVL1_23015, CCACVL1_22498, CCACVL1_22143, CCACVL1_22161, CCACVL1_21522, CCACVL1_20760, CCACVL1_20737, CCACVL1_19613, CCACVL1_19580, CCACVL1_19420, CCACVL1_19330, CCACVL1_18820, CCACVL1_18774, CCACVL1_18802, CCACVL1_17665, CCACVL1_17568, CCACVL1_17199, CCACVL1_17053, CCACVL1_16799, CCACVL1_16192, CCACVL1_16013, CCACVL1_15937, CCACVL1_15882, CCACVL1_15644, CCACVL1_15572, CCACVL1_15467, CCACVL1_15129, CCACVL1_14553, CCACVL1_13639, CCACVL1_13057, CCACVL1_12935, CCACVL1_12900, CCACVL1_12408, CCACVL1_12393, CCACVL1_11149, CCACVL1_10850, CCACVL1_10709, CCACVL1_09059, CCACVL1_08967, CCACVL1_08820, CCACVL1_08567, CCACVL1_08530, CCACVL1_08418, CCACVL1_07898, CCACVL1_07672, CCACVL1_05462, CCACVL1_04939, CCACVL1_04332, CCACVL1_03021, CCACVL1_02864, CCACVL1_02828
Mostly uncharacterized, incl. Protein of unknown function (DUF1645), and PORR family: CCACVL1_30070, CCACVL1_29014, CCACVL1_28578, CCACVL1_26777, CCACVL1_26264, CCACVL1_24399, CCACVL1_23306, CCACVL1_23015, CCACVL1_22143, CCACVL1_22161, CCACVL1_21522, CCACVL1_20737, CCACVL1_19580, CCACVL1_19420, CCACVL1_19330, CCACVL1_18802, CCACVL1_17665, CCACVL1_17199, CCACVL1_16799, CCACVL1_15937, CCACVL1_15882, CCACVL1_15644, CCACVL1_14553, CCACVL1_13639, CCACVL1_12935, CCACVL1_12900, CCACVL1_12408, CCACVL1_12393, CCACVL1_11149, CCACVL1_10850, CCACVL1_08967, CCACVL1_08820, CCACVL1_08567, CCACVL1_07898, CCACVL1_07672, CCACVL1_05462, CCACVL1_04939, CCACVL1_02864, CCACVL1_02828
Mostly uncharacterized, incl. Protein of unknown function (DUF1645), and PORR family: CCACVL1_30070, CCACVL1_28578, CCACVL1_26777, CCACVL1_24399, CCACVL1_23306, CCACVL1_23015, CCACVL1_22143, CCACVL1_22161, CCACVL1_21522, CCACVL1_20737, CCACVL1_19330, CCACVL1_18802, CCACVL1_17665, CCACVL1_17199, CCACVL1_16799, CCACVL1_15937, CCACVL1_15882, CCACVL1_14553, CCACVL1_13639, CCACVL1_12935, CCACVL1_12408, CCACVL1_12393, CCACVL1_11149, CCACVL1_10850, CCACVL1_08967, CCACVL1_08820, CCACVL1_08567, CCACVL1_07898, CCACVL1_07672, CCACVL1_05462, CCACVL1_02828
Mostly uncharacterized, incl. Protein of unknown function (DUF1645), and PORR family: CCACVL1_30070, CCACVL1_28578, CCACVL1_22143, CCACVL1_21522, CCACVL1_19330, CCACVL1_18802, CCACVL1_17199, CCACVL1_16799, CCACVL1_15937, CCACVL1_14553, CCACVL1_13639, CCACVL1_12935, CCACVL1_12408, CCACVL1_12393, CCACVL1_11149, CCACVL1_10850, CCACVL1_08967, CCACVL1_08567, CCACVL1_07898, CCACVL1_07672, CCACVL1_05462
Mixed, incl. Dehydrin, and Protein of unknown function DUF1666: CCACVL1_21522, CCACVL1_19330, CCACVL1_16799, CCACVL1_15937, CCACVL1_14553, CCACVL1_08967, CCACVL1_07672
Mixed, incl. Iron storage, and MORF/ORRM1/DAG-like: CCACVL1_17199, CCACVL1_12935, CCACVL1_12393, CCACVL1_11149, CCACVL1_10850, CCACVL1_07898
Mixed, incl. PTM/DIR17-like, Tudor domain, and Powdery mildew resistance protein, RPW8 domain: CCACVL1_26777, CCACVL1_24399, CCACVL1_23306, CCACVL1_23015, CCACVL1_22161, CCACVL1_20737, CCACVL1_17665, CCACVL1_15882, CCACVL1_08820, CCACVL1_02828
Mixed, incl. (1->3)-beta-D-glucan binding, and Cotton fibre expressed protein: CCACVL1_24399, CCACVL1_23015, CCACVL1_22161, CCACVL1_15882, CCACVL1_02828
Mixed, incl. Protein TRACHEARY ELEMENT DIFFERENTIATION-RELATED 6/7, and Positive regulation of carbohydrate metabolic process: CCACVL1_29014, CCACVL1_26264, CCACVL1_19580, CCACVL1_19420, CCACVL1_15644, CCACVL1_12900
Mostly uncharacterized, incl. Dormancy/auxin associated protein, and Glucose transmembrane transport: CCACVL1_26864, CCACVL1_22498, CCACVL1_20760, CCACVL1_19613, CCACVL1_18820, CCACVL1_18774, CCACVL1_17568, CCACVL1_17053, CCACVL1_16192, CCACVL1_16013, CCACVL1_15572, CCACVL1_15467, CCACVL1_15129, CCACVL1_13057, CCACVL1_10709, CCACVL1_09059, CCACVL1_08530, CCACVL1_08418, CCACVL1_04332, CCACVL1_03021
Mixed, incl. Dormancy/auxin associated protein, and Glucose transmembrane transport: CCACVL1_22498, CCACVL1_20760, CCACVL1_18774, CCACVL1_16013, CCACVL1_15572, CCACVL1_10709, CCACVL1_09059, CCACVL1_08418, CCACVL1_04332, CCACVL1_03021
Mixed, incl. Dormancy/auxin associated protein, and CO/COL/TOC1, conserved site: CCACVL1_20760, CCACVL1_18774, CCACVL1_09059, CCACVL1_04332, CCACVL1_03021
Mixed, incl. CRM domain-containing protein At3g25440-like, and TRAMP complex: CCACVL1_26864, CCACVL1_18820, CCACVL1_17568, CCACVL1_15467, CCACVL1_15129, CCACVL1_13057, CCACVL1_08530
